Thyroid hormone biosynthesis in Illadopsis cleaveri

Class: Hormone biosynthesis. Proteins placed by automatic annotation (unreviewed entries).

Member: NAD(P)H oxidase (H2O2-forming) (EC 1.6.3.1). Genes: Duox2 (ILLCLE_R04273, A0A7L1BUE8)
  NADPH + O2 + H(+) = H2O2 + NADP(+) [RHEA:11260]
  NADH + O2 + H(+) = H2O2 + NAD(+) [RHEA:11264]
